Organism: Streptomyces glaucescens. Proteins placed by automatic annotation (unreviewed entries).

Sub-pathway: FMN from riboflavin (ATP route)
Step 1 of 1: riboflavin kinase (EC 2.7.1.26); FAD synthase (EC 2.7.7.2). Genes: ribF (SGLAU_24585, A0A089XC98)
  riboflavin + ATP = FMN + ADP + H(+) [RHEA:14357]
  FMN + ATP + H(+) = FAD + diphosphate [RHEA:17237]

Pathway: FMN biosynthesis (cofactor biosynthesis) in Streptomyces glaucescens.
